Organism: Paralysiella testudinis. Proteins placed by automatic annotation (unreviewed entries).

Sub-pathway: (R)-lactate from methylglyoxal
Step 1 of 2: lactoylglutathione lyase (EC 4.4.1.5). Genes: gloA (JQU52_12205, A0A892ZHZ4)
  (R)-S-lactoylglutathione = methylglyoxal + glutathione [RHEA:19069]
Step 2 of 2: hydroxyacylglutathione hydrolase (EC 3.1.2.6). Genes: gloB (JQU52_06775, A0A892ZQI3)
  an S-(2-hydroxyacyl)glutathione + H2O = a 2-hydroxy carboxylate + glutathione + H(+) [RHEA:21864]

Pathway: methylglyoxal degradation (secondary metabolite metabolism) in Paralysiella testudinis.
